ABC transporters - Ichthyobacterium seriolicida
KEGG pathway ise02010
Organism: Ichthyobacterium seriolicida (Prokaryotes > Bacteria > Bacteroidota > Ichthyobacterium)
The steps and any description are KEGG's general ones. This genome's genes are matched to them by orthology.
Only part of this genome's gene assignments is listed here.
Class: Environmental Information Processing > Membrane transport

[Interactions and regulation (reference wiring, genes placed by orthology)]
  Lipoprotein is linked to JBKA6_0232 [lolC_E_F] (relation type not given).
  Zinc cation/Manganese/Fe2+ is linked to the complex of JBKA6_0227 [troD] + JBKA6_0228 [troC] + JBKA6_0231 [troA] (relation type not given).

[Genes]
  JBKA6_0232: ABC transporter, permease protein [K09808]
  JBKA6_0231: manganese ABC transporter, periplasmic-binding protein SitA [K11707]
  JBKA6_0228: manganese ABC transporter, inner membrane permease protein SitC [K11708]
  JBKA6_0227: manganese ABC transporter, inner membrane permease protein SitD [K11709]
